D-ribose degradation in Halomonas beimenensis

Class: Carbohydrate metabolism. Proteins placed by automatic annotation (unreviewed entries).

Sub-pathway: D-ribose 5-phosphate from beta-D-ribopyranose
Step 2 of 2: ribokinase (EC 2.7.1.15). Genes: rbsK2 (BEI_2601, A0A291P9P7)
  D-ribose + ATP = D-ribose 5-phosphate + ADP + H(+) [RHEA:13697]
